Maturity onset diabetes of the young - Heterocephalus glaber (naked mole-rat)
KEGG pathway hgl04950
Organism: Heterocephalus glaber (naked mole-rat) (Eukaryotes > Animals > Mammals > Rodents)
The steps and any description are KEGG's general ones. This genome's genes are matched to them by orthology.
Class: Human Diseases > Endocrine and metabolic disease

Interactions and regulation (reference wiring, genes placed by orthology)
- Key: -> activation, -| inhibition, => induced expression, =| repressed expression, --- binding, -+- dissociation, ..> indirect effect, -/- lost interaction, ... state change.
- Hhex ..> Pdx1
- Pdx1 => Nr5a2
- Mnx1 ..> Pdx1
- Onecut1 => Pdx1
- Onecut1 => Hnf1b; Neurog3
- Neurog3 => Nkx2-2; Pax6; Pax4; Neurod1
- Nkx2-2 ..> Nkx6-1
- Hes1 -| Neurog3
- Foxa2 => Pdx1
- Pdx1 => Nkx6-1; Hnf4a
- Hnf4a => Pklr; Slc2a2
- Mafa => Pdx1; Ins
- Pax6 => Pdx1; Iapp; Gck; Ins
- Hnf1a => Hnf4a; Hnf4g; Foxa3
- Nkx2-2 => Ins; Gck; Iapp
- Neurod1 => Ins; Gck; Iapp

Genes
- Ins (101719971): insulin [K04526]
- Hes1 (101697897): hes family bHLH transcription factor 1 [K06054]
- Hnf4a (101710133): hepatocyte nuclear factor 4 alpha [K07292]
- Slc2a2 (101699012): solute carrier family 2 member 2 [K07593]
- Pdx1 (101715013): pancreatic and duodenal homeobox 1 [K07594]
- Mafa (101725333): MAF bZIP transcription factor A [K07595]
- Hhex (101697305): hematopoietically expressed homeobox [K08024]
- Mnx1 (101717819): motor neuron and pancreas homeobox 1 [K08025]
- Onecut1 (101725703): one cut homeobox 1 [K08026]
- Nr5a2 (101708841): nuclear receptor subfamily 5 group A member 2 [K08027]
- Neurog3 (101722055): neurogenin 3 [K08028]
- Nkx2-2 (101697794): NK2 homeobox 2 [K08029]
- Nkx6-1 (101725924): NK6 homeobox 1 [K08030]
- Pax6 (101712507): paired box 6 [K08031]
- Pax4 (101720832): paired box 4 [K08032]
- Neurod1 (101710071): neuronal differentiation 1 [K08033]
- Hnf1b (101711309): HNF1 homeobox B [K08034]
- Foxa2 (101699767): forkhead box A2 [K08035]
- Hnf1a (101720629): HNF1 homeobox A [K08036]
- Hnf4g (101720621): hepatocyte nuclear factor 4 gamma [K08037]
- Foxa3 (101702061): forkhead box A3 [K08038]
- Iapp (101702167): islet amyloid polypeptide [K08039]
- Bhlha15 (101716441): basic helix-loop-helix family member a15 [K08040]
- Pklr (101701016): pyruvate kinase, liver and RBC [K12406; EC 2.7.1.40]
- Gck (101721664): glucokinase [K12407; EC 2.7.1.2]
- Rfx6 (101702134): regulatory factor X6 [K19521]
